Pathway: Mismatch repair - Leminorella grimontii
KEGG pathway lgb03430
Organism: Leminorella grimontii (Prokaryotes > Bacteria > Enterobacteria > Leminorella)
Genes are placed on KEGG's reference pathway by orthology. The organism may not use every step.
Only part of this genome's gene assignments is listed here.
Class: Genetic Information Processing > Replication and repair

DNA mismatch repair (MMR) is a highly conserved biological pathway that plays a key role in maintaining genomic stability. MMR corrects DNA mismatches generated during DNA replication, thereby preventing mutations from becoming permanent in dividing cells. MMR also suppresses homologous recombination and was recently shown to play a role in DNA damage signaling. Defects in MMR are associated with genome-wide instability, predisposition to certain types of cancer including HNPCC, resistance to certain chemotherapeutic agents, and abnormalities in meiosis and sterility in mammalian systems. The Escherichia coli MMR pathway has been extensively studied and is well characterized. In E. coli, the mismatch-activated MutS-MutL-ATP complex licenses MutH to incise the nearest unmethylated GATC sequence. UvrD and an exonuclease generate a gap. This gap is filled by pol III and DNA ligase. The GATC sites are then methylated by Dam. Several human MMR proteins have been identified based on their homology to E. coli MMR proteins. These include human homologs of MutS and MutL. Although E. coli MutS and MutL proteins are homodimers, human MutS and MutL homologs are heterodimers. The role of hemimethylated dGATC sites as a signal for strand discrimination is not conserved from E. coli to human. Human MMR is presumed to be nick-directed in vivo, and is thought to discriminate daughter and template strands using a strand-specific nick.

Genes
* sbcB (V8L73_11140): exodeoxyribonuclease I [K01141; EC 3.1.11.1]
* ligB (V8L73_00480): DNA ligase (NAD+) [K01972; EC 6.5.1.2]
* ligA (V8L73_05400): DNA ligase (NAD+) [K01972; EC 6.5.1.2]
* dnaE (V8L73_03875): DNA polymerase III subunit alpha [K02337; EC 2.7.7.7]
* dnaN (V8L73_00010): DNA polymerase III subunit beta [K02338; EC 2.7.7.7]
* holA (V8L73_12050): DNA polymerase III subunit delta [K02340; EC 2.7.7.7]
* holB (V8L73_09095): DNA polymerase III subunit delta' [K02341; EC 2.7.7.7]
* dnaQ (V8L73_05720): DNA polymerase III subunit epsilon [K02342; EC 2.7.7.7]
* dnaX (V8L73_06475): DNA polymerase III subunit gamma/tau [K02343; EC 2.7.7.7]
* mutS (V8L73_05860): DNA mismatch repair protein MutS [K03555]
* mutL (V8L73_16665): DNA mismatch repair protein MutL [K03572]
* mutH (V8L73_03555): DNA mismatch repair protein MutH [K03573]
* xseA (V8L73_04700): exodeoxyribonuclease VII large subunit [K03601; EC 3.1.11.6]
* xseB (V8L73_12745): exodeoxyribonuclease VII small subunit [K03602; EC 3.1.11.6]
* uvrD (V8L73_18865): ATP-dependent DNA helicase UvrD/PcrA/SRS2 [K03657; EC 5.6.2.4]
* dam (V8L73_01870): DNA adenine methylase [K06223; EC 2.1.1.72]
* recJ (V8L73_03245): single-stranded-DNA-specific exonuclease [K07462; EC 3.1.-.-]
